# Terpenoid backbone biosynthesis - Anaplasma marginale Florida
KEGG pathway amf00900
Organism: Anaplasma marginale Florida (Prokaryotes > Bacteria > Alphaproteobacteria > Anaplasma)
Derived from the reference map by orthology, which does not show that the pathway is active here.
Class: Metabolism > Metabolism of terpenoids and polyketides

Terpenoids, also known as isoprenoids, are a large class of natural products consisting of isoprene (C5) units. There are two biosynthetic pathways, the mevalonate pathway and the non-mevalonate pathway or the MEP/DOXP pathway, for the terpenoid building blocks: isopentenyl diphosphate (IPP) and dimethylallyl diphosphate (DMAPP). The action of prenyltransferases then generates higher-order building blocks: geranyl diphosphate (GPP), farsenyl diphosphate (FPP), and geranylgeranyl diphosphate (GGPP), which are the precursors of monoterpenoids (C10), sesquiterpenoids (C15), and diterpenoids (C20), respectively. Condensation of these building blocks gives rise to the precursors of sterols (C30) and carotenoids (C40). The MEP/DOXP pathway is absent in higher animals and fungi, but in green plants the MEP/DOXP and mevalonate pathways co-exist in separate cellular compartments. The MEP/DOXP pathway, operating in the plastids, is responsible for the formation of essential oil monoterpenes and linalyl acetate, some sesquiterpenes, diterpenes, and carotenoids and phytol. The mevalonate pathway, operating in the cytosol, gives rise to triterpenes, sterols, and most sesquiterpenes.

C5 isoprenoid biosynthesis, non-mevalonate pathway (module M00096, partly present)
1) D-Glyceraldehyde 3-phosphate + Pyruvate <=> 1-Deoxy-D-xylulose 5-phosphate. Reaction R05636. No gene is listed for this step.
2) 1-Deoxy-D-xylulose 5-phosphate => 2-C-Methyl-D-erythritol 4-phosphate. 2-C-Methyl-D-erythritol 4-phosphate + NADP+ <=> 1-Deoxy-D-xylulose 5-phosphate + NADPH + H+ (R05688, EC 1.1.1.267). Catalysed by 1-deoxy-D-xylulose-5-phosphate reductoisomerase: dxr (AMF_548).
3) 2-C-Methyl-D-erythritol 4-phosphate => 4-(Cytidine 5'-diphospho)-2-C-methyl-D-erythritol. 2-C-Methyl-D-erythritol 4-phosphate + CTP <=> 4-(Cytidine 5'-diphospho)-2-C-methyl-D-erythritol + Diphosphate (R05633, EC 2.7.7.60). Catalysed by 2-C-methyl-D-erythritol 4-phosphate cytidylyltransferase: ispD (AMF_1030).
4) 4-(Cytidine 5'-diphospho)-2-C-methyl-D-erythritol => 2-Phospho-4-(cytidine 5'-diphospho)-2-C-methyl-D-erythritol. 4-(Cytidine 5'-diphospho)-2-C-methyl-D-erythritol + ATP <=> 2-Phospho-4-(cytidine 5'-diphospho)-2-C-methyl-D-erythritol + ADP (R05634, EC 2.7.1.148). Catalysed by 4-diphosphocytidyl-2-C-methyl-D-erythritol kinase: ispE (AMF_366).
5) 2-Phospho-4-(cytidine 5'-diphospho)-2-C-methyl-D-erythritol => 2-C-Methyl-D-erythritol 2,4-cyclodiphosphate. 2-Phospho-4-(cytidine 5'-diphospho)-2-C-methyl-D-erythritol <=> 2-C-Methyl-D-erythritol 2,4-cyclodiphosphate + CMP (R05637, EC 4.6.1.12). Catalysed by 2-C-methyl-D-erythritol 2,4-cyclodiphosphate synthase: ispF (AMF_1029).
6) 2-C-Methyl-D-erythritol 2,4-cyclodiphosphate => 1-Hydroxy-2-methyl-2-butenyl 4-diphosphate. 2-C-Methyl-D-erythritol 2,4-cyclodiphosphate + 2 Reduced ferredoxin <=> 1-Hydroxy-2-methyl-2-butenyl 4-diphosphate + H2O + 2 Oxidized ferredoxin (R08689, EC 1.17.7.1). Catalysed by (E)-4-hydroxy-3-methylbut-2-enyl-diphosphate synthase: gcpE (AMF_546). Alternatively: 1-Hydroxy-2-methyl-2-butenyl 4-diphosphate + H2O + Oxidized flavodoxin <=> 2-C-Methyl-D-erythritol 2,4-cyclodiphosphate + Reduced flavodoxin (R10859, EC 1.17.7.3). Catalysed by (E)-4-hydroxy-3-methylbut-2-enyl-diphosphate synthase: gcpE.
7) 1-Hydroxy-2-methyl-2-butenyl 4-diphosphate => Isopentenyl diphosphate. 1-Hydroxy-2-methyl-2-butenyl 4-diphosphate + 2 Reduced ferredoxin + 2 H+ <=> Isopentenyl diphosphate + 2 Oxidized ferredoxin + H2O (R05884, EC 1.17.7.4). Catalysed by 4-hydroxy-3-methylbut-2-en-1-yl diphosphate reductase: lytB (AMF_597).
8) Isopentenyl diphosphate <=> Dimethylallyl diphosphate. Reaction R01123. No gene is listed for this step.

C10-C20 isoprenoid biosynthesis, bacteria (module M00364, partly present)
1) Dimethylallyl diphosphate + Isopentenyl diphosphate => Geranyl diphosphate. Dimethylallyl diphosphate + Isopentenyl diphosphate <=> Diphosphate + Geranyl diphosphate (R01658, EC 2.5.1.1). Catalysed by farnesyl diphosphate synthase: ispA (AMF_645).
2) Geranyl diphosphate + Isopentenyl diphosphate => trans,trans-Farnesyl diphosphate. Geranyl diphosphate + Isopentenyl diphosphate <=> Diphosphate + trans,trans-Farnesyl diphosphate (R02003, EC 2.5.1.10). Catalysed by farnesyl diphosphate synthase: ispA.
3) trans,trans-Farnesyl diphosphate + Isopentenyl diphosphate => Geranylgeranyl diphosphate. Reaction R02061. No gene is listed for this step.

Further reactions
  trans-Anhydromevalonate 5-phosphate => Isopentenyl phosphate. trans-Anhydromevalonate 5-phosphate <=> Isopentenyl phosphate + CO2 (R12895, EC 4.1.1.126). Catalysed by flavin prenyltransferase: ubiX (AMF_481).
  1-Hydroxy-2-methyl-2-butenyl 4-diphosphate => Dimethylallyl diphosphate. Dimethylallyl diphosphate + 2 Oxidized ferredoxin + H2O <=> 1-Hydroxy-2-methyl-2-butenyl 4-diphosphate + 2 Reduced ferredoxin + 2 H+ (R08210, EC 1.17.7.4). Catalysed by 4-hydroxy-3-methylbut-2-en-1-yl diphosphate reductase: lytB.
  trans,trans-Farnesyl diphosphate => di-trans,poly-cis-Undecaprenyl diphosphate. trans,trans-Farnesyl diphosphate + 8 Isopentenyl diphosphate <=> di-trans,poly-cis-Undecaprenyl diphosphate + 8 Diphosphate (R06447, EC 2.5.1.31). Catalysed by undecaprenyl diphosphate synthase: uppS (AMF_096).
  trans,trans-Farnesyl diphosphate => all-trans-Octaprenyl diphosphate. trans,trans-Farnesyl diphosphate + 5 Isopentenyl diphosphate <=> all-trans-Octaprenyl diphosphate + 5 Diphosphate (R09248, EC 2.5.1.90). Catalysed by octaprenyl-diphosphate synthase: ispB (AMF_909).
